One subsystem of EMBL GEMs Micromonospora peucetia DSM 43363, a genome-scale metabolic model of Micromonospora peucetia DSM 43363: 5 reactions and 4 genes.
The model file names no subsystems; reactions are grouped by the subsystem or pathway that their identifiers have in BiGG, VMH, KEGG or MetaCyc, so a group may be only a fragment of its pathway.

reaction | equation | compartment | EC | gene rule | PMID
FMNH2 dependent monooxygenase | Reduced FMN + O2 + Taurine => Aminoacetaldehyde + FMN + H+ + H2O + Sulfite | cytosol | - | WP_091633799.1 | -
Aminoacetaldehyde oxidation | Aminoacetaldehyde + H2O + Nicotinamide adenine dinucleotide => Glycine + 2 H+ + Nicotinamide adenine dinucleotide - reduced | cytosol | - | WP_091622383.1 | -
MSHAMID | H2O + Bimane conjugated mycothiol (mtb) => 1D-myo-inositol 2-deoxy-D-glucopyranoside + Acetyl-cystine-bimane | cytosol | - | WP_091622504.1 | -
Mycothiol synthase | Acetyl-CoA + Cys-1D-myo-inositol 2-deoxy-D-glucopyranoside => Coenzyme A + Mycothiol (reduced) | cytosol | - | WP_091627106.1 | -
Metanesulfonate reductase  NADPH2 | 3 H2O + 3 Nicotinamide adenine dinucleotide phosphate + Methanethiol <=> 4 H+ + Methanesulfonate + 3 Nicotinamide adenine dinucleotide phosphate - reduced | cytosol | 1.8.2.2 | - | -

Genes: WP_091622383.1, WP_091633799.1, WP_091622504.1, WP_091627106.1

Subsystem: Sulfur metabolism